GDP-alpha-D-mannose biosynthesis in Thiosulfatimonas sediminis

Class: Nucleotide-sugar biosynthesis. Proteins placed by automatic annotation (unreviewed entries).

Sub-pathway: GDP-alpha-D-mannose from alpha-D-mannose 1-phosphate (GTP route)
Step 1 of 1: mannose-1-phosphate guanylyltransferase (EC 2.7.7.13). Genes: THMIRHAS_05060 (A0A6F8PSM7)
  alpha-D-mannose 1-phosphate + GTP + H(+) = GDP-alpha-D-mannose + diphosphate [RHEA:15229]
